Organism: Pseudomonas oryzae. Proteins placed by automatic annotation (unreviewed entries).

Sub-pathway: (R)-pantoate from 3-methyl-2-oxobutanoate
Step 1 of 2: 3-methyl-2-oxobutanoate hydroxymethyltransferase (EC 2.1.2.11). Genes: panB (SAMN05216221_4027, A0A1H1Z0Y6)
  (6R)-5,10-methylene-5,6,7,8-tetrahydrofolate + 3-methyl-2-oxobutanoate + H2O = 2-dehydropantoate + (6S)-5,6,7,8-tetrahydrofolate [RHEA:11824]
Step 2 of 2: 2-dehydropantoate 2-reductase (EC 1.1.1.169). Genes: SAMN05216221_0166 (A0A1H1LHC1), SAMN05216221_1826 (A0A1H1S7S7), SAMN05216221_3708 (A0A1H1Y9F1)
  (R)-pantoate + NADP(+) = 2-dehydropantoate + NADPH + H(+) [RHEA:16233]

Sub-pathway: beta-alanine from L-aspartate
Step 1 of 1: aspartate 1-decarboxylase (EC 4.1.1.11). Genes: panD (SAMN05216221_4025, A0A1H1Z155)
  L-aspartate + H(+) = beta-alanine + CO2 [RHEA:19497]

Sub-pathway: (R)-pantothenate from (R)-pantoate and beta-alanine
Step 1 of 1: pantoate--beta-alanine ligase (AMP-forming) (EC 6.3.2.1). Genes: panC (SAMN05216221_4026, A0A1H1Z0T2)
  (R)-pantoate + beta-alanine + ATP = (R)-pantothenate + AMP + diphosphate + H(+) [RHEA:10912]

Pathway: (R)-pantothenate biosynthesis (cofactor biosynthesis) in Pseudomonas oryzae.
